Organism: Alloactinosynnema L-07, genome GCF_900070365.1 (Actinomycetota); 5 of 8 orthologous groups of one pathway present.

- PdxB, 4-phosphoerythronate dehydrogenase (COG1052; EC 1.1.1.290): BN1701_RS03345 (WP_054045373.1, 322 aa)
  4-phospho-D-erythronate + NAD(+) = (R)-3-hydroxy-2-oxo-4-phosphooxybutanoate + NADH + H(+)
- dxs, Deoxyxylulose-5-phosphate synthase (COG1154; EC 2.2.1.7): BN1701_RS04145 (WP_054045656.1, 639 aa), BN1701_RS30960 (WP_054054689.1, 587 aa)
  D-glyceraldehyde 3-phosphate + pyruvate + H(+) = 1-deoxy-D-xylulose 5-phosphate + CO2
- pdxH, Pyridoxine/pyridoxamine 5'-phosphate oxidase (COG0259; EC 1.4.3.5): BN1701_RS17475 (WP_054050186.1, 189 aa), BN1701_RS29490 (WP_054054225.1, 220 aa)
  (1) pyridoxamine 5'-phosphate + O2 + H2O = pyridoxal 5'-phosphate + H2O2 + NH4(+). (2) pyridoxine 5'-phosphate + O2 = pyridoxal 5'-phosphate + H2O2
- SNZ1, Pyridoxal 5'-phosphate synthase subunit PdxS (COG0214; EC 4.3.3.6): BN1701_RS14605 (WP_054049216.1, 303 aa)
  aldehydo-D-ribose 5-phosphate + D-glyceraldehyde 3-phosphate + L-glutamine = pyridoxal 5'-phosphate + L-glutamate + phosphate + 3 H2O + H(+)
- SNZ2, Pyridoxal 5'-phosphate synthase subunit PdxT (glutamine amidotransferase) (COG0311; EC 4.3.3.6): BN1701_RS14580 (WP_054049206.1, 206 aa)
  aldehydo-D-ribose 5-phosphate + D-glyceraldehyde 3-phosphate + L-glutamine = pyridoxal 5'-phosphate + L-glutamate + phosphate + 3 H2O + H(+)
Not found in this genome: pdxA (COG1995), pdxJ (COG0854), pdxK (COG2240)

Pathway or system: Pyridoxal phosphate biosynthesis.
